One subsystem of 16bestgem Saccharina japonica, a genome-scale metabolic model of Saccharina japonica: 4 reactions and 8 genes.

1. ATP:sulfate adenylyltransferase
   ATP + H+ + sulfate <-> adenosine 5'-phosphosulfate + diphosphate  (cytosol)
   Genes: (SJ09890) or (SJ04851) or (SJ17659) or (SJ01609) or (SJ17659 and SJ00541)

2. ATP:adenylylsulfate 3'-phosphotransferase
   adenosine 5'-phosphosulfate + ATP -> H+ + 3'-phosphoadenylyl-sulfate + ADP  (cytosol)
   Genes: (SJ17659) or (SJ01609) or (SJ09890) or (SJ17659 and SJ00541) or (SJ03053)

3. 1.8.4.8-RXN
   3'-phosphoadenylyl-sulfate + a reduced thioredoxin -> adenosine 3',5'-bisphosphate + sulfite + an oxidized thioredoxin + 2 H+  (cytosol)
   Genes: SJ19972

4. SULFITE-REDUCTASE-FERREDOXIN-RXN
   sulfite + 6 a reduced ferredoxin [iron-sulfur] cluster + 8 H+ -> hydrogen sulfide + 6 an oxidized ferredoxin [iron-sulfur] cluster + 3 H2O  (cytosol)
   Genes: SJ17624

Subsystem: PWY1ZNC-1